Organism: Microbulbifer agarilyticus GP101, genome GCF_001999945.1 (Gammaproteobacteria); 7 of 8 orthologous groups of one pathway present.

- PlsC, 1-acyl-sn-glycerol-3-phosphate acyltransferase (COG0204; EC 2.3.1.51): Mag101_RS03525 (WP_077408019.1, 197 aa), Mag101_RS12730 (WP_077405643.1, 391 aa), Mag101_RS14220 (WP_077406409.1, 628 aa), Mag101_RS14240 (WP_232325040.1, 208 aa)
- CdsA, CDP-diglyceride synthetase (COG0575; EC 2.7.7.41): Mag101_RS10765 (WP_077404624.1, 281 aa)
- Cls, Phosphatidylserine/phosphatidylglycerophosphate/cardiolipin synthase (COG1502; EC 2.7.8.8): Mag101_RS05325 (WP_232325145.1, 528 aa)
- Psd, Phosphatidylserine decarboxylase (COG0688; EC 4.1.1.65): Mag101_RS01380 (WP_077399747.1, 283 aa)
- PgsA, Phosphatidylglycerophosphate synthase (COG0558; EC 2.7.8.5): Mag101_RS00070 (WP_077399066.1, 213 aa), Mag101_RS08050 (WP_077403255.1, 188 aa)
- PgpA, Phosphatidylglycerophosphatase A (COG1267; EC 3.1.3.27): Mag101_RS03020 (WP_077400614.1, 174 aa)
- PgpB, Membrane-associated phospholipid phosphatase (COG0671; EC 3.1.3.27): Mag101_RS11380 (WP_077404952.1, 175 aa)
Not found in this genome: PlsB (COG2937)

Pathway or system: Phospholipid biosynthesis.
